One subsystem of Path2Models BMID000000141148, a genome-scale metabolic model of Thermococcus sibiricus (strain MM 739 / DSM 12597): 21 reactions and 36 genes.
The model assigns no subsystems; reactions are grouped by the KEGG pathway of their KEGG reaction, so a group may be only a fragment of its pathway. Arrows are two-way because the pipeline did not curate directions.

- ATP + L-aspartate(1-) ⇌ 4-phosphonato-L-aspartic acid(2-) + ADP in the intracellular. ATP:L-aspartate 4-phosphotransferase (EC 2.7.2.4), encoded by TSIB_RS05450 or TSIB_RS07800 or MetaCyc_GHMS_1150_MONOMER or MetaCyc_GHMS_1645_MONOMER.
- H(+) + 4-phosphonato-L-aspartic acid(2-) + NADPH ⇌ L-aspartate 4-semialdehyde + NADP(+) + phosphate in the intracellular. L-Aspartate-4-semialdehyde:NADP+ oxidoreductase (phosphorylating) (EC 1.2.1.11), encoded by asd or asd or MetaCyc_GHMS_1147_MONOMER or MetaCyc_GHMS_1642_MONOMER.
- H(+) + NADH(2-) + L-aspartate 4-semialdehyde ⇌ L-homoserine zwitterion + NAD(+) in the intracellular. L-Homoserine:NAD+ oxidoreductase (EC 1.1.1.3), encoded by TSIB_RS07190.
- H(+) + L-aspartate 4-semialdehyde + NADPH ⇌ L-homoserine zwitterion + NADP(+) in the intracellular. L-homoserine:NADP+ oxidoreductase (EC 1.1.1.3), encoded by TSIB_RS07190 or MetaCyc_GHMS_1517_MONOMER.
- S-methyl-5-thio-alpha-D-ribose 1-phosphate(2-) ⇌ S-methyl-5-thio-D-ribulose 1-phosphate(2-) in the intracellular. 5-Methylthio-5-deoxy-D-ribose-1-phosphate ketol-isomerase (EC 5.3.1.23), encoded by mtnA.
- adenine + S-methyl-5-thio-alpha-D-ribose 1-phosphate(2-) ⇌ 5'-S-methyl-5'-thioadenosine + phosphate in the intracellular. S-methyl-5'-thioadenosine:phosphate S-methyl-5-thio-alpha-D-ribosyl-transferase (EC 2.4.2.28), encoded by mtnP or TSIB_RS09615 or MetaCyc_GHMS_1456_MONOMER or MetaCyc_GHMS_2027_MONOMER.
- H(+) + spermidine(3+) + 5'-S-methyl-5'-thioadenosine ⇌ putrescine + S-adenosylmethioninaminium in the intracellular. S-adenosylmethioninamine:putrescine 3-aminopropyltransferase (EC 2.5.1.16), encoded by speE or MetaCyc_GHMS_875_MONOMER.
- H(+) + S-adenosyl-L-methionine ⇌ CO(2) + S-adenosylmethioninaminium in the intracellular. S-adenosyl-L-methionine carboxy-lyase [(5-deoxy-5-adenosyl)(3-aminopropyl)methylsulfonium-forming] (EC 4.1.1.50), encoded by speD or speD or MetaCyc_GHMS_874_MONOMER or MetaCyc_GHMS_1845_MONOMER.
- H(+) + 5'-S-methyl-5'-thioadenosine + spermine(4+) ⇌ spermidine(3+) + S-adenosylmethioninaminium in the intracellular. S-adenosylmethioninamine:spermidine 3-aminopropyltransferase (EC 2.5.1.16, 2.5.1.22), encoded by speE.
- H2O + ATP + L-methionine zwitterion ⇌ diphosphate(3-) + S-adenosyl-L-methionine + phosphate in the intracellular. ATP:L-methionine S-adenosyltransferase (EC 2.5.1.6), encoded by TSIB_RS04750 or MetaCyc_GHMS_1003_MONOMER.
- H(+) + a DNA 5-methylcytosine + S-adenosyl-L-homocysteine ⇌ DNA-Cytosines + S-adenosyl-L-methionine in the intracellular. S-Adenosyl-L-methionine:DNA (cytosine-5-)-methyltransferase (EC 2.1.1.37), encoded by MetaCyc_GHMS_74_MONOMER or MetaCyc_GHMS_1696_MONOMER.
- S-adenosyl-L-homocysteine + H2O ⇌ homocysteine zwitterion + adenosine in the intracellular. S-Adenosyl-L-homocysteine hydrolase (EC 3.3.1.1), encoded by TSIB_RS03250 or MetaCyc_GHMS_680_MONOMER.
- H2O + L-cystathionine dizwitterion ⇌ homocysteine zwitterion + L-serine in the intracellular. L-serine hydro-lyase (adding homocysteine; L-cystathionine-forming) (EC 4.2.1.22), encoded by MetaCyc_GHMS_1396_MONOMER.
- CoA + O-acetyl-L-serine zwitterion ⇌ acetyl-CoA(4-) + L-serine in the intracellular. acetyl-CoA:L-serine O-acetyltransferase (EC 2.3.1.30), no gene assigned.
- 2-oxoglutarate + L-cysteate(1-) ⇌ 3-sulfonatopyruvate(2-) + L-glutamate in the intracellular. L-cysteate:2-oxoglutarate aminotransferase (EC 2.6.1.1), encoded by TSIB_RS04800 or TSIB_RS06445 or MetaCyc_GHMS_570_MONOMER or MetaCyc_GHMS_797_MONOMER or MetaCyc_GHMS_1013_MONOMER or MetaCyc_GHMS_1362_MONOMER or MetaCyc_GHMS_1470_MONOMER.
- 2-oxoglutarate + 3-sulfino-L-alanine ⇌ 3-sulfinyl-pyruvate + L-glutamate in the intracellular. 3-sulfino-L-alanine:2-oxoglutarate aminotransferase (EC 2.6.1.-, 2.6.1.1), encoded by TSIB_RS04800 or TSIB_RS06445.
- 2-oxoglutarate + L-cysteine zwitterion ⇌ 3-mercaptopyruvate + L-glutamate in the intracellular. L-Cysteine:2-oxoglutarate aminotransferase (EC 2.6.1.1, 2.6.1.3), encoded by TSIB_RS04800 or TSIB_RS06445.
- 2-oxoglutarate + L-cysteine zwitterion ⇌ 3-mercaptopyruvate + glutamate(1-) in the intracellular. L-cysteine:2-oxoglutarate aminotransferase (EC 2.6.1.1), encoded by TSIB_RS04800 or TSIB_RS06445.
- H(+) + S-sulfo-L-cysteine + acetate ⇌ trioxidosulfanidosulfate(1-) + O-acetyl-L-serine zwitterion in the intracellular. O3-Acetyl-L-serine acetate-lyase (adding hydrogen sulfide) (EC 2.5.1.47, 2.5.1.48), encoded by MetaCyc_GHMS_1396_MONOMER or MetaCyc_GHMS_364_MONOMER.
- acetate + L-cysteine zwitterion ⇌ O-acetyl-L-serine zwitterion + hydrogen sulfide in the intracellular. O3-acetyl-L-serine:hydrogen-sulfide 2-amino-2-carboxyethyltransferase (EC 2.5.1.47, 2.5.1.49, 2.5.1.65, 4.2.99.8), encoded by TSIB_RS01735 or TSIB_RS06605 or MetaCyc_GHMS_1396_MONOMER or MetaCyc_GHMS_364_MONOMER.
- H2O + L-cystathionine dizwitterion ⇌ NH4(+) + 2-oxobutanoate + L-cysteine zwitterion in the intracellular. L-cystathionine cysteine-lyase (deaminating; 2-oxobutanoate-forming) (EC 4.4.1.1), encoded by MetaCyc_GHMS_1396_MONOMER.

Subsystem: Cysteine and methionine metabolism